L-kynurenine degradation in Burkholderia thailandensis E264

Class: Amino-acid degradation. Proteins placed by automatic annotation (unreviewed entries).

Sub-pathway: L-alanine and anthranilate from L-kynurenine
Step 1 of 1: kynureninase (EC 3.7.1.3). Genes: kynU (BTH_I0710, Q2T0N3)
  L-kynurenine + H2O = anthranilate + L-alanine + H(+) [RHEA:16813]
  3-hydroxy-L-kynurenine + H2O = 3-hydroxyanthranilate + L-alanine + H(+) [RHEA:25143]
